One subsystem of EMBL GEMs Alteribacillus persepolensis DSM 21632, a genome-scale metabolic model of Alteribacillus persepolensis DSM 21632: 4 reactions and 3 genes.
The model file names no subsystems; reactions are grouped by the subsystem or pathway that their identifiers have in BiGG, VMH, KEGG or MetaCyc, so a group may be only a fragment of its pathway.

1. L-alanine dehydrogenase, EC 1.4.1.1
   L-Alanine + H2O + NAD+ => H+ + NADH + Ammonium + Pyruvate  (cytosol)
   Genes: WP_091276529.1

2. Phenylacetate-CoA ligase (hydroxyphenylacetate), EC 6.2.1.-
   ATP + CoA + 4-Hydroxyphenylacetate => AMP + Diphosphate + 4 Hydroxyphenylacetyl CoA C29H42N7O18P3S  (cytosol)
   Genes: WP_091274270.1

3. Pyridoxal-5-phosphate synthase
   Glyceraldehyde 3-phosphate + L-Glutamine + Alpha-D-Ribose 5-phosphate => L-Glutamate + H+ + 3 H2O + Phosphate + Pyridoxal 5'-phosphate  (cytosol)

4. Ornithine transacetylase, EC 2.3.1.35
   N2-Acetyl-L-ornithine + L-Glutamate <=> N-Acetyl-L-glutamate + Ornithine  (cytosol)
   Genes: WP_091273701.1

Subsystem: Amino Acid Metabolism